Pyridoxine 5'-phosphate biosynthesis in Sphingobacterium paucimobilis HER1398

Class: Cofactor biosynthesis. Proteins placed by automatic annotation (unreviewed entries).

Sub-pathway: pyridoxine 5'-phosphate from D-erythrose 4-phosphate
Step 3 of 5: phosphoserine transaminase (EC 2.6.1.52). Genes: serC (M472_10100, U2J2F5)
  O-phospho-L-serine + 2-oxoglutarate = 3-phosphooxypyruvate + L-glutamate [RHEA:14329]
  4-(phosphooxy)-L-threonine + 2-oxoglutarate = (R)-3-hydroxy-2-oxo-4-phosphooxybutanoate + L-glutamate [RHEA:16573]
Step 3 of 5: phosphoserine transaminase (EC 2.6.1.52). Genes: serC (M472_10545, U2HBU0)
  4-(phosphooxy)-L-threonine + 2-oxoglutarate = (R)-3-hydroxy-2-oxo-4-phosphooxybutanoate + L-glutamate [RHEA:16573]
  O-phospho-L-serine + 2-oxoglutarate = 3-phosphooxypyruvate + L-glutamate [RHEA:14329]
Step 5 of 5: pyridoxine 5'-phosphate synthase (EC 2.6.99.2). Genes: pdxJ (M472_20810, U2I076)
  3-amino-2-oxopropyl phosphate + 1-deoxy-D-xylulose 5-phosphate = pyridoxine 5'-phosphate + phosphate + 2 H2O + H(+) [RHEA:15265]
